Clusters of the STRING functional association network
Organism: Providencia rettgeri

Mixed, incl. Oligoribonuclease, and Ubiquinone metabolic process: rdgC, APC10482.1, corC_1, ypjD, sbcB, cysZ, pasI, pasT, recJ, dsbC_3, xerD_6, isiB, yqiC, APC13268.1, APC13269.1, cca, sspB, sspA, orn
Mostly uncharacterized, incl. CYTH domain, and Oligoribonuclease: APC10482.1, corC_1, ypjD, pasI, pasT, yqiC, APC13268.1, APC13269.1, cca, sspB, sspA, orn
Mixed, incl. Oligoribonuclease, and Glutathione S-transferase, C-terminal domain: pasI, pasT, sspB, sspA, orn
Aminoacyl-tRNA synthetase, class I, conserved site, and phenylalanyl-tRNA aminoacylation: ileS, leuS, glnS, metG, asnS, pheS, pheT, tyrS, argS, gltX, proS
Mixed, incl. DHHA1 domain, and DNA integration: rdgC, sbcB, cysZ, recJ, dsbC_3, xerD_6, isiB
Mixed, incl. HemN, C-terminal, and Pyrroline-5-carboxylate reductase, catalytic, N-terminal: hemN_2, APC10658.1, proC, yggS, purR_1
Aminoacyl-tRNA synthetase, class I, conserved site: ileS, leuS, metG, argS, gltX, proS
Mixed, incl. Cellular response to virus, and Sigma-54 interaction domain, conserved site: pspF, pspA_1, pspA_2, pspB_2, pspC, APC11657.1, ycjX, ycjF, tyrR, APC11661.1, APC11662.1
Cellular response to virus, and DNA binding HTH domain, Fis-type: pspF, pspA_1, pspA_2, pspB_2, pspC
Fimbrial usher porin activity, and Pili and flagellar-assembly chaperone, PapD N-terminal domain: papC_1, papD_1, papD_2, papC_2, smfA_2, papH_2, papC_3, papD_3, mrpA_2, APC09881.1, elfD_1, APC09883.1, APC09884.1, elfD_2, elfD_3, elfC_1, APC10004.1, fimA_1, APC10006.1, mrpA_3, sfaS, fimA_2, elfC_2, focC, fimA_3, papC_4, papD_4, APC10974.1, ecpD_1, fimD_1, APC10977.1, ecpD_2, htrE, mrkD, APC13074.1, APC13075.1, APC13076.1, elfC_3, fimC, fimA_5, elfD_4, fimD_2, smfA_3, papH_4, papC_5, papD_5, APC13549.1, APC13550.1, papD_6, papC_6, smfA_5, mrpA_6
Fimbrial usher porin activity, and Pili and flagellar-assembly chaperone, PapD N-terminal domain: papC_1, papD_1, papD_2, papC_2, smfA_2, papH_2, papC_3, papD_3, mrpA_2, APC09881.1, elfD_1, APC09883.1, APC09884.1, elfD_2, elfD_3, elfC_1, papC_4, papD_4, APC10974.1, ecpD_1, fimD_1, APC10977.1, ecpD_2, htrE, mrkD, APC13074.1, APC13075.1, APC13076.1, elfC_3, fimC, fimA_5, elfD_4, fimD_2, smfA_3, papH_4, papC_5, papD_5, APC13549.1, APC13550.1, papD_6, papC_6, smfA_5, mrpA_6
Fimbrial usher porin activity, and Pili assembly chaperone PapD, C-terminal domain: papC_1, papD_1, papD_2, papC_2, smfA_2, papH_2, papC_3, papD_3, mrpA_2, APC09881.1, elfD_1, APC09883.1, APC09884.1, elfD_2, elfD_3, elfC_1, papC_4, papD_4, ecpD_2, htrE, mrkD, elfD_4, fimD_2, smfA_3, papH_4, papC_5, papD_5, APC13549.1, APC13550.1, papD_6, papC_6, smfA_5, mrpA_6
Fimbrial usher porin activity, and Pili assembly chaperone PapD, C-terminal domain: papC_1, papD_1, papD_2, papC_2, smfA_2, papH_2, papC_3, papD_3, mrpA_2, papC_4, papD_4, ecpD_2, htrE, mrkD, elfD_4, fimD_2, smfA_3, papH_4, papC_5, papD_5, APC13549.1, APC13550.1, papD_6, papC_6, smfA_5, mrpA_6
Fimbrial usher porin activity, and Pili assembly chaperone PapD, C-terminal domain: papC_1, papD_1, papD_2, papC_2, smfA_2, papH_2, papC_3, papD_3, mrpA_2, papC_4, papD_4, elfD_4, fimD_2, smfA_3, papH_4, papC_5, papD_5, mrpA_6
Fimbrial usher porin activity, and Pili assembly chaperone PapD, C-terminal domain: papC_1, papD_1, smfA_2, papH_2, papC_3, papD_3, mrpA_2, papC_4, papD_4, elfD_4, fimD_2, mrpA_6
PapC C-terminal domain, and Pili assembly chaperone PapD, C-terminal domain: papH_2, papC_3, papD_3, mrpA_2, elfD_4, fimD_2
PapC C-terminal domain, and Pili assembly chaperone PapD, C-terminal domain: papD_2, papC_2, smfA_3, papH_4, papC_5, papD_5
Adhesion domain superfamily, and Fimbrium biogenesis: APC13549.1, APC13550.1, papD_6, papC_6, smfA_5
Mixed, incl. Pili assembly chaperone PapD, C-terminal domain, and PapC C-terminal domain: elfD_1, APC09883.1, APC09884.1, elfD_2, elfD_3, elfC_1
Mixed, incl. Fimbrial-type adhesion domain, and Fimbrium biogenesis: APC13074.1, APC13075.1, APC13076.1, elfC_3, fimC, fimA_5
Cell-substrate adhesion, and Fimbrial-type adhesion domain: sfaS, fimA_2, elfC_2, focC, fimA_3
Fimbrial usher porin activity, and Pili assembly chaperone PapD, C-terminal domain: pmfA_1, APC13662.1, APC13663.1, pmfA_2, papD_8, papC_8, papH_6, mrpA_7
Mixed, incl. Adhesion domain superfamily, and ABC transporter, permease protein, BtuC-like: yclQ_1, fhuC_2, hmuU_3, feuB, yclQ_2, APC13601.1, APC13602.1, papK, APC13604.1, APC13605.1, smfA_6, papD_7, papC_7, papH_5
Adhesion domain superfamily, and Fimbrium biogenesis: papK, APC13604.1, APC13605.1, smfA_6, papD_7, papC_7
ABC transporter, permease protein, BtuC-like, and ABC transporter periplasmic binding domain: yclQ_1, fhuC_2, hmuU_3, feuB, yclQ_2
Fimbrial protein: mrpA_4, APC10163.1, prsF_2, fimA_4, APC10166.1
Fimbrial protein: smfA_4, APC13444.1, APC13445.1, APC13446.1, APC13447.1
Mixed, incl. PapD-like superfamily, and Pilus assembly: APC10486.1, APC10487.1, APC10488.1, APC10489.1, APC10490.1
Fimbrial protein: papA, papH_1, APC09854.1, mrpA_1, prsF_1, APC09857.1
Mixed, incl. Haemagglutination activity domain, and POTRA domain: shlB_1, shlB_2, fhaB_1, APC10523.1, kch_1, shlB_3, hpmA, APC10536.1, APC10538.1, APC10565.1, APC10566.1, shlA_1, shlA_2, shlB_4, APC12206.1, fhaB_2, shlA_3, APC13454.1, APC13455.1, APC13456.1
Haemagglutination activity domain, and POTRA domain: shlB_1, shlB_2, fhaB_1, APC10523.1, shlB_3, hpmA, APC10536.1, APC10538.1, APC10565.1, APC10566.1, shlA_1, shlA_2, shlB_4, fhaB_2, shlA_3
Haemagglutination activity domain, and POTRA domain: shlB_1, shlB_3, hpmA, APC10536.1, APC10538.1, shlA_1, shlA_2, shlB_4, fhaB_2, shlA_3
Haemagglutination activity domain, and POTRA domain: shlB_1, shlA_2, shlB_4, fhaB_2, shlA_3
Mixed, incl. Ion channel, and TolB amino-terminal domain: kch_1, APC12206.1, APC13454.1, APC13455.1, APC13456.1
Fimbrial protein: APC09858.1, APC09859.1, APC09861.1, APC09862.1, APC09865.1
Mixed, incl. Protein transport across the cell outer membrane, and Thiamine transport: pilQ, APC09792.1, APC09793.1, APC09794.1, APC09979.1, comEA, outO_1, APC11004.1, tcpA, APC11918.1, APC11919.1, APC11920.1, APC11921.1, APC11922.1, APC11923.1, tcpT, tcpE, APC11926.1, outO_2, pilE1, gspE, epsF, coaE, zapD, APC13224.1, recD, recB, ptrA_2, recC, APC13229.1, APC13230.1, APC13231.1, APC13232.1, lgt, rppH_2, thiB, cysW_2, thiQ_2, rluA_2, comM, dprA
Mixed, incl. Protein transport across the cell outer membrane, and Pilus assembly: pilQ, APC09792.1, APC09793.1, APC09794.1, APC09979.1, comEA, outO_1, APC11004.1, tcpA, APC11918.1, APC11919.1, APC11920.1, APC11921.1, APC11922.1, APC11923.1, tcpT, tcpE, APC11926.1, outO_2, pilE1, gspE, epsF, coaE, zapD, comM, dprA
Mixed, incl. Type IV pilus assembly, and DNA catabolic process: pilQ, APC09792.1, APC09793.1, APC09794.1, APC09979.1, comEA, outO_1, APC11004.1, pilE1, gspE, epsF, coaE, zapD, comM, dprA
Mixed, incl. Type IV pilus assembly, and Type II secretion system (T2SS), protein F: pilE1, gspE, epsF, coaE, zapD
Mixed, incl. Horizontal gene transfer, and Subunit ChlI of Mg-chelatase: APC09979.1, comEA, outO_1, APC11004.1, comM, dprA
